Organism: Schrenkiella parvula
Source: MapMan bin assignment (PLAZA 5.0)

Genes assigned to this bin (2):
- Sp6g22200
- Sp7g33030

MapMan bin: Lipid metabolism > glycerolipid biosynthesis > phosphatidate > endoplasmic reticulum phosphatidate biosynthesis > glycerol-3-phosphate acyltransferase (GPAT9)
Identifier: 5.2.1.2.3
Parent bin: Lipid metabolism > glycerolipid biosynthesis > phosphatidate > endoplasmic reticulum phosphatidate biosynthesis
